Histidine metabolism in Pseudoalteromonas arctica MelAa3
Subsystem of AGORA2 Pseudoalteromonas arctica MelAa3, a genome-scale metabolic model of Pseudoalteromonas arctica MelAa3, version 2.01. It holds 16 reactions and 17 genes.
Reactions are grouped by the subsystem they have in other AGORA2 strains.

- ATP + 5-Phospho-alpha-D-ribose 1-diphosphate => Diphosphate + 1-(5-Phosphoribosyl)-ATP in the cytoplasm. ATP phosphoribosyltransferase (EC 2.4.2.17), encoded by CXF75_RS17390.
- H2O + 1-(5-Phosphoribosyl)-ATP => H+ + Diphosphate + 1-(5-Phosphoribosyl)-AMP in the cytoplasm. phosphoribosyl-ATP pyrophosphatase (EC 3.6.1.31), encoded by CXF75_RS17425 and CXF75_RS17425.
- H2O + 1-(5-Phosphoribosyl)-AMP => 1-(5-Phosphoribosyl)-5-[(5-phosphoribosylamino)methylideneamino]imidazole-4-carboxamide in the cytoplasm. phosphoribosyl-AMP cyclohydrolase (EC 3.5.4.19), encoded by CXF75_RS17425 and CXF75_RS17425.
- 1-(5-Phosphoribosyl)-5-[(5-phosphoribosylamino)methylideneamino]imidazole-4-carboxamide <=> 5-[(5-phospho-1-deoxyribulos-1-ylamino)methylideneamino]-1-(5-phosphoribosyl)imidazole-4-carboxamide in the cytoplasm. 1-(5-phosphoribosyl)-5-[(5-phosphoribosylamino)methylideneamino)imidazole-4-carboxamide isomerase (EC 5.3.1.16), encoded by CXF75_RS17415.
- L-glutamine + 5-[(5-phospho-1-deoxyribulos-1-ylamino)methylideneamino]-1-(5-phosphoribosyl)imidazole-4-carboxamide => 5-Amino-1-(5-Phospho-D-ribosyl)imidazole-4-carboxamide + D-erythro-1-(Imidazol-4-yl)glycerol 3-phosphate + L-glutamate + H+ in the cytoplasm. Imidazole-glycerol-3-phosphate synthase (EC 2.4.2.-), encoded by CXF75_RS17410 and CXF75_RS17420.
- D-erythro-1-(Imidazol-4-yl)glycerol 3-phosphate => H2O + 3-(Imidazol-4-yl)-2-oxopropyl phosphate in the cytoplasm. imidazoleglycerol-phosphate dehydratase (EC 4.2.1.19), encoded by CXF75_RS17405.
- 2-Oxoglutarate + L-Histidinol phosphate <=> L-glutamate + 3-(Imidazol-4-yl)-2-oxopropyl phosphate in the cytoplasm. Histidinol-phosphate aminotransferase (EC 2.6.1.9), encoded by unknown gene and CXF75_RS17400.
- H2O + L-Histidinol phosphate => L-Histidinol + phosphate in the cytoplasm. histidinol-phosphatase (EC 3.1.3.15), encoded by CXF75_RS17405.
- L-Histidinol + NAD+ <=> H+ + L-Histidinal + NADH in the cytoplasm. L-histidinol:NAD+ oxidoreductase, encoded by CXF75_RS17395.
- H2O + L-Histidinal + NAD+ => 2 H+ + L-histidine + NADH in the cytoplasm. L-histidinal:NAD+ oxidoreductase, encoded by CXF75_RS17395.
- L-histidine => Ammonium + Urocanate in the cytoplasm. Histidase (EC 4.3.1.3), encoded by CXF75_RS06840.
- H2O + Urocanate => 4-Imidazolone-5-propanoate in the cytoplasm. Urocanase (EC 4.2.1.49), encoded by CXF75_RS06845.
- 4-Imidazolone-5-propanoate + H2O => N-Formimidoyl-L-glutamate + H+ in the cytoplasm. Imidazolonepropionase (EC 3.5.2.7), encoded by CXF75_RS06855.
- N-Formimidoyl-L-glutamate + H2O + H+ => Formamide + L-glutamate in the cytoplasm. formimidoylglutamase (EC 3.5.3.8), encoded by CXF75_RS06865.
- H2O + imidazole-4-acetaldehyde + NAD+ => 2 H+ + imidazol-4-ylacetate + NADH in the cytoplasm. Imidazole Acetaldeyde Dehydrogenase (EC 1.2.1.3), encoded by CXF75_RS10590 or CXF75_RS18240 or CXF75_RS06480.
- H2O + Indole-3-acetamide => indole-3-acetate + Ammonium in the cytoplasm. iad[c] amidohydrolase (EC 3.5.1.4), encoded by CXF75_RS04835 or CXF75_RS08430.